Gluconeogenesis in Pseudidiomarina aestuarii

Class: Carbohydrate biosynthesis. Proteins placed by automatic annotation (unreviewed entries).

Member: pyruvate, water dikinase (EC 2.7.9.2). Genes: CWE22_02715 (A0A7Z6ZVS7)
  pyruvate + ATP + H2O = phosphoenolpyruvate + AMP + phosphate + 2 H(+) [RHEA:11364]
Member: glucose-6-phosphate isomerase (EC 5.3.1.9). Genes: pgi (CWE22_05600, A0A7Z7EU07)
  alpha-D-glucose 6-phosphate = beta-D-fructose 6-phosphate [RHEA:11816]
Member: triose-phosphate isomerase (EC 5.3.1.1). Genes: tpiA (CWE22_04390, A0A7Z6ZU25)
  D-glyceraldehyde 3-phosphate = dihydroxyacetone phosphate [RHEA:18585]
Member: phosphoenolpyruvate carboxykinase (ATP) (EC 4.1.1.49). Genes: pckA (CWE22_07015, A0A7Z6ZV49)
  oxaloacetate + ATP = phosphoenolpyruvate + ADP + CO2 [RHEA:18617]
